Transport reactions in the metabolic network seed_Seed242231_4 of Neisseria gonorrhoeae (strain ATCC 700825 / FA 1090)

- Galactitol transport via PEP:Pyr PTS (rxn05567): galactitol 1-phosphate [cytoplasm] + pyruvate [cytoplasm] <=> galactitol [extracellular region] + phosphoenolpyruvate [cytoplasm]. Genes: peg.1948
- ATP phosphohydrolase (polar-amino-acid-importing) (rxn05155): ATP [cytoplasm] + L-glutamine [extracellular region] + H2O [cytoplasm] => ADP [cytoplasm] + H(+) [cytoplasm] + L-glutamine [cytoplasm] + phosphate [cytoplasm]. Genes: peg.424 and peg.475. EC 7.4.2.1
- glycine reversible transport via sodium symport (rxn10537): Na(+) [extracellular region] + glycine [extracellular region] <=> Na(+) [cytoplasm] + glycine [cytoplasm]. Genes: peg.1138 or peg.1390
- TRANS-RXNBWI-115525.ce.maizeexp.K+_K+ (rxn05596): H(+) (translocated) [extracellular region] + K(+) [cytoplasm] <=> H(+) (translocated) [cytoplasm] + K(+) [extracellular region]. Genes: peg.1019 or peg.269
- L-lactate reversible transport via proton symport (rxn05602): H(+) (translocated) [extracellular region] + (S)-lactate [extracellular region] <=> H(+) (translocated) [cytoplasm] + (S)-lactate [cytoplasm]. Genes: peg.1096 or peg.1427
- Na+/malate symporter (rxn05207): (S)-malate [extracellular region] + Na(+) [extracellular region] <=> (S)-malate [cytoplasm] + Na(+) [cytoplasm]. Genes: peg.1459
- Maltose permease MAL31 (rxn05605): H(+) (translocated) [extracellular region] + (S)-malate [extracellular region] <=> H(+) (translocated) [cytoplasm] + (S)-malate [cytoplasm]. Genes: peg.1459
- D-methionine transport via ABC system (rxn05183): D-methionine [extracellular region] + ATP [cytoplasm] + H2O [cytoplasm] => ADP [cytoplasm] + D-methionine [cytoplasm] + H(+) [cytoplasm] + phosphate [cytoplasm]. Genes: peg.1414 and peg.1415 and peg.1416. EC 7.4.2.11
- L-methionine R-oxide transport via ABC system (rxn05614): ATP [cytoplasm] + L methionine R oxide [extracellular region] + H2O [cytoplasm] => ADP [cytoplasm] + H(+) [cytoplasm] + L methionine R oxide [cytoplasm] + phosphate [cytoplasm]. Genes: peg.1414 and peg.1415 and peg.1416
- nonpolar-amino-acid-transporting ATPase (rxn05219): ATP [cytoplasm] + L-methionine [extracellular region] + H2O [cytoplasm] => ADP [cytoplasm] + H(+) [cytoplasm] + L-methionine [cytoplasm] + phosphate [cytoplasm]. Genes: peg.1414 and peg.1415 and peg.1416. EC 7.4.2.11
- ATP phosphohydrolase (Mg2+-importing) (rxn10571): ATP [cytoplasm] + Mg(2+) [extracellular region] + H2O [cytoplasm] => ADP [cytoplasm] + H(+) [cytoplasm] + Mg(2+) [cytoplasm] + phosphate [cytoplasm]. EC 7.2.2.14
- ABC-type manganese permease complex (rxn05149): ATP [cytoplasm] + Mn(2+) [extracellular region] + H2O [cytoplasm] => ADP [cytoplasm] + H(+) [cytoplasm] + Mn(2+) [cytoplasm] + phosphate [cytoplasm]. EC 7.2.2.5
- NADH dehydrogenase (ubiquinone-8 & 3.5 protons) (rxn10122): 7 H(+) (translocated) [extracellular region] + 2 ubiquinol-8 [cytoplasm] + 2 NAD(+) [cytoplasm] <=> 7 H(+) (translocated) [cytoplasm] + 2 NADH [cytoplasm] + 2 ubiquinone-8 [cytoplasm] + 2 H(+) [cytoplasm]. Genes: peg.1940 and peg.1941 and peg.1961 and peg.1962 and peg.1963 and peg.1964 and peg.1965 and peg.1966 and peg.1967 and peg.1968 and peg.1969 and peg.1970 and peg.1971 and peg.1972. EC 1.6.5.3
- TRANS-RXN-173.ce (rxn05466): NH4(+) [extracellular region] <=> NH4(+) [cytoplasm]. Genes: peg.198
- nitrate-transporting ATPase (rxn05171): ATP [cytoplasm] + nitrate [extracellular region] + H2O [cytoplasm] => ADP [cytoplasm] + H(+) [cytoplasm] + nitrate [cytoplasm] + phosphate [cytoplasm]. Genes: peg.700. EC 7.3.2.4
- TRANS-RXNAVI-26568.ce (rxn05468): O2 [extracellular region] <=> O2 [cytoplasm]
- Inorganic phosphate transporter (rxn05312): H(+) (translocated) [cytoplasm] + phosphate [cytoplasm] => H(+) (translocated) [extracellular region] + phosphate [extracellular region]. Genes: peg.1655
- phosphate transport in/out via three Na+ symporter (rxn05313): 3 Na(+) [extracellular region] + phosphate [extracellular region] <=> 3 Na(+) [cytoplasm] + phosphate [cytoplasm]
- Na+/Proline-L symporter (rxn05221): L-proline [extracellular region] + Na(+) [extracellular region] <=> L-proline [cytoplasm] + Na(+) [cytoplasm]. Genes: peg.1614
- putrescine transport via ABC system (rxn05163): putrescine [extracellular region] + ATP [cytoplasm] + H2O [cytoplasm] => ADP [cytoplasm] + putrescine [cytoplasm] + H(+) [cytoplasm] + phosphate [cytoplasm]. Genes: (peg.1101 and peg.194 and peg.195 and peg.196) or (peg.194 and peg.195 and peg.196 and peg.206). EC 7.6.2.11, 7.6.2.16
- sulfate transport in via proton symport (rxn05651): H(+) (translocated) [extracellular region] + sulfate [extracellular region] <=> H(+) (translocated) [cytoplasm] + sulfate [cytoplasm]
- spermidine transport via ABC system (rxn05175): spermidine [extracellular region] + ATP [cytoplasm] + H2O [cytoplasm] => ADP [cytoplasm] + spermidine [cytoplasm] + H(+) [cytoplasm] + phosphate [cytoplasm]. Genes: (peg.1101 and peg.194 and peg.195 and peg.196) or (peg.194 and peg.195 and peg.196 and peg.206). EC 7.6.2.11
- sulfate-transporting ATPase (rxn05153): ATP [cytoplasm] + sulfate [extracellular region] + H2O [cytoplasm] => ADP [cytoplasm] + H(+) [cytoplasm] + sulfate [cytoplasm] + phosphate [cytoplasm]. Genes: peg.926 and peg.927. EC 7.3.2.3
- ATP phosphohydrolase (taurine-importing) (rxn05172): ATP [cytoplasm] + taurine [extracellular region] + H2O [cytoplasm] => ADP [cytoplasm] + H(+) [cytoplasm] + taurine [cytoplasm] + phosphate [cytoplasm]. Genes: peg.700. EC 7.6.2.7
- NAD(P) transhydrogenase (rxn10125): 2 H(+) (translocated) [extracellular region] + NADH [cytoplasm] + NADP(+) [cytoplasm] <=> 2 H(+) (translocated) [cytoplasm] + NAD(+) [cytoplasm] + NADPH [cytoplasm]. Genes: peg.1446 and peg.1448. EC 1.6.1.1
- thiamine transport via ABC system (rxn05177): ATP [cytoplasm] + thiamine [extracellular region] + H2O [cytoplasm] => ADP [cytoplasm] + H(+) [cytoplasm] + thiamine [cytoplasm] + phosphate [cytoplasm]. Genes: peg.1326. EC 7.6.2.15
- thiosulfate transport via ABC system (rxn05176): thiosulfate [extracellular region] + ATP [cytoplasm] + H2O [cytoplasm] => thiosulfate [cytoplasm] + ADP [cytoplasm] + H(+) [cytoplasm] + phosphate [cytoplasm]. Genes: peg.926. EC 7.3.2.3
- zinc transport via ABC system (rxn05150): ATP [cytoplasm] + Zn(2+) [extracellular region] + H2O [cytoplasm] => ADP [cytoplasm] + Zn(2+) [cytoplasm] + H(+) [cytoplasm] + phosphate [cytoplasm]. Genes: peg.128 and peg.81 and peg.82. EC 7.2.2.20
- Fructose transport via PEP:Pyr PTS (f6p generating) (rxn10175): beta-D-fructose 6-phosphate [cytoplasm] + pyruvate [cytoplasm] <=> D-fructose [extracellular region] + phosphoenolpyruvate [cytoplasm]. Genes: peg.1948
- D-galactose transport in via proton symport (rxn05566): H(+) (translocated) [extracellular region] + D-galactose [extracellular region] <=> H(+) (translocated) [cytoplasm] + D-galactose [cytoplasm]. Genes: peg.13
- D-mannose transport via PEP:Pyr PTS (rxn05610): D-mannose [extracellular region] + phosphoenolpyruvate [cytoplasm] <=> alpha-D-mannose 6-phosphate [cytoplasm] + pyruvate [cytoplasm]. Genes: peg.1948
- mannitol transport via PEP:Pyr PTS (rxn05617): D-mannitol 1-phosphate [cytoplasm] + pyruvate [cytoplasm] <=> D-mannitol [extracellular region] + phosphoenolpyruvate [cytoplasm]. Genes: peg.1948
- TRANS-RXN4LZ-7041.ce (rxn05667): urea [extracellular region] <=> urea [cytoplasm]
- coupling factors (F0, F1 and CF1) (rxn10042): 4 H(+) (translocated) [extracellular region] + ADP [cytoplasm] + H(+) [cytoplasm] + phosphate [cytoplasm] <=> 4 H(+) (translocated) [cytoplasm] + ATP [cytoplasm] + H2O [cytoplasm]. Genes: peg.1488 and peg.1489 and peg.1490 and peg.1491 and peg.1492 and peg.1493 and peg.1494 and peg.1550. EC 7.1.2.2
- D-fructose transport via PEP:Pyr PTS (rxn05560): D-fructose [extracellular region] + phosphoenolpyruvate [cytoplasm] <=> beta-D-fructose 1-phosphate [cytoplasm] + pyruvate [cytoplasm]. Genes: peg.1948
- D-glucosamine transport via PEP:Pyr PTS (rxn05569): alpha-D-glucosamine 6-phosphate [cytoplasm] + pyruvate [cytoplasm] <=> beta-D-glucosamine [extracellular region] + H(+) [cytoplasm] + phosphoenolpyruvate [cytoplasm]. Genes: peg.1948
- D-glucose transport via PEP:Pyr PTS (rxn05226): D-glucose 6-phosphate [cytoplasm] + pyruvate [cytoplasm] <=> D-glucose [extracellular region] + phosphoenolpyruvate [cytoplasm]. Genes: peg.1948
- maltose transport via PEP:Pyr PTS (rxn05607): alpha-maltose 6'-phosphate [cytoplasm] + pyruvate [cytoplasm] <=> D-maltose [extracellular region] + phosphoenolpyruvate [cytoplasm]. Genes: peg.1948
- trehalose transport via PEP:Pyr PTS (rxn02005): alpha,alpha-trehalose [extracellular region] + phosphoenolpyruvate [cytoplasm] <=> alpha,alpha-trehalose 6-phosphate [cytoplasm] + pyruvate [cytoplasm]. Genes: peg.1948. EC 2.7.1.69
- N-Acetyl-D-glucosamine transport via PEP:Pyr PTS (rxn05485): N-acetyl-D-glucosamine [extracellular region] + phosphoenolpyruvate [cytoplasm] <=> N-acetyl-beta-D-glucosamine 6-phosphate [cytoplasm] + pyruvate [cytoplasm]. Genes: peg.1948
- N-acetyl-D-mannosamine transport via PTS (rxn10183): N-acetyl-D-mannosamine [extracellular region] + 2 H(+) [cytoplasm] + phosphoenolpyruvate [cytoplasm] <=> N-acetyl-D-mannosamine 6-phosphate [cytoplasm] + pyruvate [cytoplasm]. Genes: peg.1948
- TRANS-RXNBWI-115572.ce.maizeexp.HYPOXANTHINE_HYPOXANTHINE (rxn05201): H(+) (translocated) [extracellular region] + hypoxanthine [extracellular region] <=> H(+) (translocated) [cytoplasm] + hypoxanthine [cytoplasm]. Genes: peg.1575
- (rxn10184): D-sorbitol 6-phosphate [cytoplasm] + pyruvate [cytoplasm] <=> D-sorbitol [extracellular region] + phosphoenolpyruvate [cytoplasm]. Genes: peg.1948
- D-glucose transport in via proton symport (rxn05573): H(+) (translocated) [extracellular region] + D-glucose [extracellular region] <=> H(+) (translocated) [cytoplasm] + D-glucose [cytoplasm]. Genes: peg.13
- Na+/glutamate symport (rxn05298): Na(+) [extracellular region] + L-glutamate [extracellular region] <=> Na(+) [cytoplasm] + L-glutamate [cytoplasm]. Genes: peg.1665
- Uracil permease (rxn05197): H(+) (translocated) [extracellular region] + Uracil [extracellular region] <=> H(+) (translocated) [cytoplasm] + Uracil [cytoplasm]. Genes: peg.389
- L-methionine S-oxide transport via ABC system (rxn05613): L-methionine S-oxide [extracellular region] + ATP [cytoplasm] + H2O [cytoplasm] => ADP [cytoplasm] + L-methionine S-oxide [cytoplasm] + H(+) [cytoplasm] + phosphate [cytoplasm]. Genes: peg.1414 and peg.1415 and peg.1416
- sucrose transport via PEP:Pyr PTS (rxn05655): sucrose [extracellular region] + phosphoenolpyruvate [cytoplasm] <=> sucrose 6(F)-phosphate [cytoplasm] + pyruvate [cytoplasm]. Genes: peg.1948
- TRANS-RXNBWI-115637.ce.maizeexp.TRP_TRP (rxn05663): H(+) (translocated) [extracellular region] + L-tryptophan [extracellular region] <=> H(+) (translocated) [cytoplasm] + L-tryptophan [cytoplasm]. Genes: peg.1998
- cytochrome oxidase bd (menaquinol-8: 2 protons) (rxn10806): 4 H(+) (translocated) [cytoplasm] + 2 menaquinol-8 [cytoplasm] + O2 [cytoplasm] => 4 H(+) (translocated) [extracellular region] + 2 menaquinone-8 [cytoplasm] + 2 H2O [cytoplasm]. Genes: (peg.1919 and peg.1920) or peg.364
- Transport of a-ketoglutarate, extracellular (rxn05493): H(+) (translocated) [extracellular region] + 2-oxoglutarate [extracellular region] <=> H(+) (translocated) [cytoplasm] + 2-oxoglutarate [cytoplasm]. Genes: peg.1459
- Alanine-Sodium symporter (rxn05215): L-alanine [extracellular region] + Na(+) [extracellular region] <=> L-alanine [cytoplasm] + Na(+) [cytoplasm]. Genes: peg.1353
- calcium transport via ABC system (rxn10447): Ca(2+) [extracellular region] + ATP [cytoplasm] + H2O [cytoplasm] => ADP [cytoplasm] + Ca(2+) [cytoplasm] + H(+) [cytoplasm] + phosphate [cytoplasm]. EC 3.6.3.8
- Transport of citrate, extracellular (rxn05211): H(+) (translocated) [cytoplasm] + citrate [cytoplasm] => H(+) (translocated) [extracellular region] + citrate [extracellular region]. Genes: peg.901
- TRANS-RXN-139.ce (rxn10473): chloride [extracellular region] <=> chloride [cytoplasm]. Genes: peg.1054 or peg.1443
- CO2 transporter via diffusion (rxn05467): CO2 [extracellular region] <=> CO2 [cytoplasm]
- RXNBWI-115367.ce (rxn05166): ATP [cytoplasm] + Co(2+) [extracellular region] + H2O [cytoplasm] => ADP [cytoplasm] + H(+) [cytoplasm] + Co(2+) [cytoplasm] + phosphate [cytoplasm]
- Copper-transporting ATPase (rxn05528): ATP [cytoplasm] + Cu(2+) [cytoplasm] + H2O [cytoplasm] => ADP [cytoplasm] + H(+) [cytoplasm] + Cu(2+) [extracellular region] + phosphate [cytoplasm]. Genes: peg.341 or peg.676. EC 7.2.2.9
- Copper transport via ABC system (rxn10481): ATP [cytoplasm] + Cu(2+) [extracellular region] + H2O [cytoplasm] => ADP [cytoplasm] + H(+) [cytoplasm] + Cu(2+) [cytoplasm] + phosphate [cytoplasm]. Genes: peg.341 or peg.676. EC 3.6.3.4
- cytochrome oxidase bo3 (ubiquinol-8: 2.5 protons) (rxn10113): 5 H(+) (translocated) [cytoplasm] + 2 ubiquinol-8 [cytoplasm] + O2 [cytoplasm] => 5 H(+) (translocated) [extracellular region] + 2 ubiquinone-8 [cytoplasm] + 2 H2O [cytoplasm]. Genes: (peg.1919 and peg.1920) or peg.364
- TRANS-RXNBWI-115401.ce.maizeexp.OH_OH (rxn05319): H2O [cytoplasm] => H2O [extracellular region]
- iron (II) transport via ABC system (rxn05555): ATP [cytoplasm] + Fe(2+) [extracellular region] + H2O [cytoplasm] => ADP [cytoplasm] + Fe(2+) [cytoplasm] + H(+) [cytoplasm] + phosphate [cytoplasm]
- TRANS-RXNBWI-115528.ce (rxn05292): Fe(3+) [extracellular region] => Fe(3+) [cytoplasm]. Genes: peg.1959 and peg.1982
- ATP phosphohydrolase (ferric-ion-transporting) (rxn05195): ATP [cytoplasm] + Fe(3+) [extracellular region] + H2O [cytoplasm] => ADP [cytoplasm] + Fe(3+) [cytoplasm] + H(+) [cytoplasm] + phosphate [cytoplasm]. EC 7.2.2.7
- iron (III) dicitrate transport via ABC system (rxn05557): 2 citrate [extracellular region] + ATP [cytoplasm] + Fe(3+) [extracellular region] + H2O [cytoplasm] => 2 citrate [cytoplasm] + ADP [cytoplasm] + Fe(3+) [cytoplasm] + H(+) [cytoplasm] + phosphate [cytoplasm]. Genes: peg.1336
